Organism: Acer truncatum
Source: MapMan bin assignment (PLAZA 5.0)

Genes assigned to this bin (17):
Atru.chr8.2375, Atru.chr1.2539, Atru.chr4.3153, Atru.chr10.1129, Atru.chr7.740, Atru.chr10.1646, Atru.chr5.750, Atru.chr13.945, Atru.BG.112.p, Atru.chr12.153, Atru.chr7.1136, Atru.chr4.2288, Atru.chr7.2538, Atru.chr10.1645, Atru.chr8.2379, Atru.chr7.89, Atru.chr1.2534

MapMan bin: Multi-process regulation > calcium-dependent signalling > CBL-CIPK calcium sensor and kinase complex > CBL-dependent protein kinase (CIPK)
Identifier: 27.7.6.2
Parent bin: Multi-process regulation > calcium-dependent signalling > CBL-CIPK calcium sensor and kinase complex
